Lipoprotein biosynthesis (signal peptide cleavage) in Crinalium epipsammum PCC 9333

Class: Protein modification. Proteins placed by automatic annotation (unreviewed entries).

Other members. Genes: lspA (Cri9333_3063, K9W2B6)
